S-adenosyl-L-methionine biosynthesis in Pseudonocardia benzenivorans CB1190

Class: Amino-acid biosynthesis. Proteins placed by automatic annotation (unreviewed entries).

Sub-pathway: S-adenosyl-L-methionine from L-methionine
Step 1 of 1: methionine adenosyltransferase (EC 2.5.1.6). Genes: metK (Psed_6879, F2L6Q5), metK (Psed_2101, F4CJ87), metK (Psed_3439, F4CYI8)
  L-methionine + ATP + H2O = S-adenosyl-L-methionine + phosphate + diphosphate [RHEA:21080]
